A KEGG organism pathway
Organism: Camelus ferus (Wild Bactrian camel) (Eukaryotes > Animals > Mammals > Artiodactyla)
Projected from a reference pathway through KEGG orthologs, so not all of it need apply to this organism.

Genes:
POLE (102506685): DNA polymerase epsilon catalytic subunit A isoform X1 [K02324; EC 2.7.7.7]
POLE2 (102521130): DNA polymerase epsilon subunit 2 isoform X1 [K02325; EC 2.7.7.7]
POLE3 (102515759): DNA polymerase epsilon subunit 3 [K02326; EC 2.7.7.7]
POLD1 (102506263): DNA polymerase delta catalytic subunit isoform X1 [K02327; EC 2.7.7.7]
POLD2 (102524471): DNA polymerase delta subunit 2 [K02328]
POLB (102508539): LOW QUALITY PROTEIN: DNA polymerase beta [K02330; EC 2.7.7.7, 4.2.99.-]
POLG (102507047): DNA polymerase subunit gamma-1 isoform X1 [K02332; EC 2.7.7.7]
POLG2 (102519851): DNA polymerase gamma 2 [K02333]
POLD3 (102521237): DNA polymerase delta subunit 3 [K03504]
POLD4 (102522372): DNA polymerase delta subunit 4 [K03505]
POLE4 (106728730): DNA polymerase epsilon subunit 4 [K03506; EC 2.7.7.7]
POLL (102509908): DNA polymerase lambda isoform X1 [K03512; EC 2.7.7.7, 4.2.99.-]
MUTYH (102510508): adenine DNA glycosylase isoform X3 [K03575; EC 3.2.2.31]
UNG (102515387): uracil-DNA glycosylase [K03648; EC 3.2.2.27]
MPG (102517023): DNA-3-methyladenine glycosylase [K03652; EC 3.2.2.21]
102509501: LOW QUALITY PROTEIN: N-glycosylase\/DNA lyase [K03660; EC 3.2.2.-, 4.2.99.18]
OGG1 (102516562): N-glycosylase\/DNA lyase isoform X6 [K03660; EC 3.2.2.-, 4.2.99.18]
FEN1 (102506073): flap endonuclease 1 [K04799; EC 3.1.-.-]
PCNA (102517393): proliferating cell nuclear antigen [K04802]
PARG (102513107): poly(ADP-ribose) glycohydrolase isoform X1 [K07759; EC 3.2.1.143]
PNKP (102516230): bifunctional polynucleotide phosphatase\/kinase [K08073; EC 3.1.3.32, 2.7.1.78]
NEIL1 (102520439): endonuclease 8-like 1 isoform X1 [K10567; EC 3.2.2.-, 4.2.99.18]
NEIL2 (102523191): endonuclease 8-like 2 isoform X1 [K10568; EC 3.2.2.-, 4.2.99.18]
NEIL3 (102509882): endonuclease 8-like 3 isoform X1 [K10569; EC 3.2.2.-, 4.2.99.18]
LIG1 (102519149): LOW QUALITY PROTEIN: DNA ligase 1 [K10747; EC 6.5.1.1, 6.5.1.6, 6.5.1.7]
RFC1 (102517965): replication factor C subunit 1 [K10754]
RFC4 (102512391): replication factor C subunit 2/4 [K10755]
RFC2 (102515512): replication factor C subunit 2/4 [K10755]
RFC5 (102517683): replication factor C subunit 3/5 [K10756]
RFC3 (102524513): replication factor C subunit 3/5 [K10756]
APEX1 (102521040): DNA-(apurinic or apyrimidinic site) lyase [K10771; EC 3.1.11.2]
NTHL1 (102510406): endonuclease III-like protein 1 isoform X1 [K10773; EC 3.2.2.-, 4.2.99.18]
LIG3 (102520024): DNA ligase 3 [K10776; EC 6.5.1.1]
PARP4 (102505080): protein mono-ADP-ribosyltransferase 3/4 [K10798; EC 2.4.2.-]
PARP3 (102519866): protein mono-ADP-ribosyltransferase 3/4 [K10798; EC 2.4.2.-]
SMUG1 (102514309): single-strand selective monofunctional uracil DNA glycosylase [K10800; EC 3.2.2.-]
MBD4 (102518425): methyl-CpG-binding domain protein 4 [K10801; EC 3.2.2.-]
HMGB1 (102523723): high mobility group protein B1 isoform X1 [K10802]
XRCC1 (102515293): DNA-repair protein XRCC1 [K10803]
TDP1 (102507219): tyrosyl-DNA phosphodiesterase 1 [K10862; EC 3.1.4.-]
APTX (102516533): aprataxin [K10863; EC 3.6.1.70, 3.6.1.71, 3.6.1.72]
ADPRS (102514477): ADP-ribose glycohydrolase ARH3 [K11687; EC 3.2.1.143]
TDG (102518004): G\/T mismatch-specific thymine DNA glycosylase isoform X1 [K20813; EC 3.2.2.29]
PARP1 (102517307): poly [ADP-ribose] polymerase 1 [K24070; EC 2.4.2.30]
PARP2 (102519911): poly [ADP-ribose] polymerase 2 isoform X1 [K28005; EC 2.4.2.30]

Name of this pathway: Base excision repair - Camelus ferus (Wild Bactrian camel)
KEGG pathway cfr03410
Class: Genetic Information Processing > Replication and repair
